Organism: Trametes cinnabarina. Proteins placed by automatic annotation (unreviewed entries).

Sub-pathway: L-alpha-aminoadipate from 2-oxoglutarate
Step 1 of 5: homocitrate synthase (EC 2.3.3.14). Genes: BN946_scf185007.g130 (A0A060SFS5)
  acetyl-CoA + 2-oxoglutarate + H2O = (2R)-homocitrate + CoA + H(+) [RHEA:12929]
Step 3 of 5: homoaconitate hydratase (EC 4.2.1.36). Genes: BN946_scf184347.g2 (A0A060S1A6)
  (2R,3S)-homoisocitrate = cis-homoaconitate + H2O [RHEA:15485]

Sub-pathway: L-lysine from L-alpha-aminoadipate (fungal route)
Step 1 of 3: L-aminoadipate-semialdehyde dehydrogenase (EC 1.2.1.31); L-2-aminoadipate reductase (EC 1.2.1.95). Genes: BN946_scf184921.g20 (A0A060SU50)
  (S)-2-amino-6-oxohexanoate + NAD(+) + H2O = L-2-aminoadipate + NADH + 2 H(+) [RHEA:12308]
  (S)-2-amino-6-oxohexanoate + AMP + diphosphate + NADP(+) = L-2-aminoadipate + NADPH + ATP + H(+) [RHEA:46936]
  (S)-2-amino-6-oxohexanoate + NADP(+) + H2O = L-2-aminoadipate + NADPH + 2 H(+) [RHEA:12304]

Pathway: L-lysine biosynthesis via AAA pathway (amino-acid biosynthesis) in Trametes cinnabarina.
